A KEGG organism pathway
Organism: Procambarus clarkii (red swamp crayfish) (Eukaryotes > Animals > other Arthropods > Crustaceans)
Projected from a reference pathway through KEGG orthologs, so not all of it need apply to this organism.

## Reactions
L-Selenocysteine => L-Alanine + Hydrogen selenide. L-Selenocysteine + Reduced acceptor <=> Hydrogen selenide + L-Alanine + Acceptor (R03599, EC 4.4.1.16). Catalysed by selenocysteine lyase: 123754116.
Hydrogen selenide => Selenophosphoric acid. ATP + Hydrogen selenide + H2O <=> AMP + Selenophosphoric acid + Orthophosphate (R03595, EC 2.7.9.3). Catalysed by selenide, water dikinase: 138363093.
O-Phosphoseryl-tRNA(Sec) + Selenophosphoric acid => L-Selenocysteinyl-tRNA(Sec). O-Phosphoseryl-tRNA(Sec) + Selenophosphoric acid + H2O <=> L-Selenocysteinyl-tRNA(Sec) + 2 Orthophosphate (R08224, EC 2.9.1.2). Catalysed by O-phospho-L-seryl-tRNASec:L-selenocysteinyl-tRNA synthase: SecS (123764148).
Selenate => Adenylyl selenate. ATP + Selenate <=> Diphosphate + Adenylyl selenate (R04929, EC 2.7.7.4). Catalysed by 3'-phosphoadenosine 5'-phosphosulfate synthase: Papss (123767919).
Se-Methyl-L-selenocysteine => Methaneselenol. Se-Methyl-L-selenocysteine + H2O <=> Pyruvate + Ammonia + Methaneselenol (R09366, EC 4.4.1.1, 4.4.1.13). Catalysed by kynurenine---oxoglutarate transaminase / cysteine-S-conjugate beta-lyase / glutamine---phenylpyruvate transaminase: 123747301; cystathionine gamma-lyase: 123750623, 123774107.
Se-Methyl-L-selenocysteine => Methylselenopyruvate. Se-Methyl-L-selenocysteine + 4-Methylthio-2-oxobutanoic acid <=> Methylselenopyruvate + L-Methionine (R09373, EC 2.6.1.-). Catalysed by kynurenine---oxoglutarate transaminase / cysteine-S-conjugate beta-lyase / glutamine---phenylpyruvate transaminase: 123747301.
L-Selenocystathionine => Selenohomocysteine. L-Selenocystathionine + H2O <=> Selenohomocysteine + Ammonia + Pyruvate (R04941, EC 4.4.1.13). Catalysed by kynurenine---oxoglutarate transaminase / cysteine-S-conjugate beta-lyase / glutamine---phenylpyruvate transaminase: 123747301.
Selenohomocysteine => L-Selenomethionine. Selenohomocysteine + 5-Methyltetrahydropteroyltri-L-glutamate <=> L-Selenomethionine + Tetrahydropteroyltri-L-glutamate (R09365, EC 2.1.1.13). Catalysed by 5-methyltetrahydrofolate--homocysteine methyltransferase: 123754994.
L-Selenomethionine => Methaneselenol. L-Selenomethionine + H2O <=> Methaneselenol + Ammonia + 2-Oxobutanoate (R04770, EC 4.4.1.1). Catalysed by cystathionine gamma-lyase: 123750623, 123774107.
L-Selenomethionine => Selenomethionyl-tRNA(Met). ATP + L-Selenomethionine + tRNA(Met) <=> AMP + Diphosphate + Selenomethionyl-tRNA(Met) (R04773, EC 6.1.1.10). Catalysed by methionyl-tRNA synthetase: MetRS-m (123773000), MetRS (123774648).
L-Seryl-tRNA(Sec) => O-Phosphoseryl-tRNA(Sec). L-Seryl-tRNA(Sec) + ATP <=> O-Phosphoseryl-tRNA(Sec) + ADP (R08223, EC 2.7.1.164). Catalysed by O-phosphoseryl-tRNA(Sec) kinase: Pstk (123762143).

This pathway is Selenocompound metabolism - Procambarus clarkii (red swamp crayfish).
KEGG pathway pcla00450
Class: Metabolism > Metabolism of other amino acids
